# DNA damage response > mismatch repair (MMR) > MSH2-x mismatch repair heterodimer components > component MSH3

Organism: Sorghum bicolor
Source: MapMan bin assignment (PLAZA 5.0)

Genes assigned to this bin (1):
- LOC8085890 (DNA mismatch repair protein MSH3)

Identifier: 14.7.1.2
Parent bin: DNA damage response > mismatch repair (MMR) > MSH2-x mismatch repair heterodimer components
